# Cell cycle organisation > mitosis and meiosis > chromosome segregation > centromere assembly and maintenance > chromosome passenger complex (CPC) > component INCENP/WYRD

Organism: Daucus carota
Source: MapMan bin assignment (PLAZA 5.0)

Genes assigned to this bin (1):
- DCAR_013235

Identifier: 13.3.2.2.1.2
Parent bin: Cell cycle organisation > mitosis and meiosis > chromosome segregation > centromere assembly and maintenance > chromosome passenger complex (CPC)
